CDP-diacylglycerol biosynthesis in Corynebacterium kalinowskii

Class: Phospholipid metabolism. Proteins placed by automatic annotation (unreviewed entries).

Sub-pathway: CDP-diacylglycerol from sn-glycerol 3-phosphate
Step 3 of 3: phosphatidate cytidylyltransferase (EC 2.7.7.41). Genes: cdsA (CKALI_07115, A0A6B8VTM8)
  a 1,2-diacyl-sn-glycero-3-phosphate + CTP + H(+) = a CDP-1,2-diacyl-sn-glycerol + diphosphate [RHEA:16229]
